Phosphonate and phosphinate metabolism in Lachnospira sp. 2789STDY5834967 / Clostridiales bacterium KLE1615 & 41 12 two minus (metagenomic species pangenome msp_0572)
Subsystem of Gut microbiome atlas model msp_0572, a genome-scale metabolic model of Lachnospira sp. 2789STDY5834967 / Clostridiales bacterium KLE1615 & 41 12 two minus (metagenomic species pangenome msp_0572). It holds 3 reactions.
The model file names no subsystems; reactions are grouped by the subsystem or pathway that their identifiers have in BiGG, VMH, KEGG or MetaCyc, so a group may be only a fragment of its pathway.

1. Phosphoenolpyruvate 2,3-phosphonomutase (rxn00462), EC 5.4.2.9
   Phosphoenolpyruvate → H+ + 3-Phosphonopyruvate  (cytosol)

2. CTP:choline-phosphate cytidylyltransferase (rxn01885), EC 2.7.7.15
   CTP + H+ + 2-Trimethylaminoethylphosphonate ⇌ PPi + CMP-2-trimethylaminoethylphosphonate  (cytosol)

3. acetyl-CoA:demethylphosphinothricin N-acetyltransferase (rxn14043), EC 2.3.1.-, 2.3.1.183
   Acetyl-CoA + Demethylphosphinothricin ⇌ CoA + N-Adpt  (cytosol)